Pyruvate metabolism - Corynebacterium freneyi
KEGG pathway cfy00620
Organism: Corynebacterium freneyi (Prokaryotes > Bacteria > Actinomycetota > Corynebacterium)
Projected from a reference pathway through KEGG orthologs, so not all of it need apply to this organism.
Class: Metabolism > Carbohydrate metabolism

Pyruvate oxidation, pyruvate => acetyl-CoA (module M00307, complete in this genome)
Step 1: Pyruvate + Thiamin diphosphate => 2-(alpha-Hydroxyethyl)thiamine diphosphate. Pyruvate + Thiamin diphosphate <=> 2-(alpha-Hydroxyethyl)thiamine diphosphate + CO2 (R00014, EC 1.2.4.1). Catalysed by pyruvate dehydrogenase E1 component: aceE (I6L56_04495).
Step 2: 2-(alpha-Hydroxyethyl)thiamine diphosphate + Enzyme N6-(lipoyl)lysine <=> [Dihydrolipoyllysine-residue acetyltransferase] S-acetyldihydrolipoyllysine + Thiamin diphosphate (R03270, EC 1.2.4.1). Catalysed by pyruvate dehydrogenase E1 component: aceE.
Step 3: [Dihydrolipoyllysine-residue acetyltransferase] S-acetyldihydrolipoyllysine <=> Acetyl-CoA + Enzyme N6-(dihydrolipoyl)lysine. Acetyl-CoA + Enzyme N6-(dihydrolipoyl)lysine <=> CoA + [Dihydrolipoyllysine-residue acetyltransferase] S-acetyldihydrolipoyllysine (R02569, EC 2.3.1.12). Catalysed by pyruvate dehydrogenase E2 component (dihydrolipoyllysine-residue acetyltransferase): sucB (I6L56_04235).
Alternative to steps 1-3: Pyruvate => Acetyl-CoA. Pyruvate + CoA + NAD+ <=> Acetyl-CoA + CO2 + NADH + H+ (R00209, EC 1.2.1.104). Catalysed by pyruvate dehydrogenase E1 component: aceE; dihydrolipoyl dehydrogenase: lpdA (I6L56_09550); pyruvate dehydrogenase E2 component (dihydrolipoyllysine-residue acetyltransferase): sucB. Alternatively: 2 Reduced ferredoxin + Acetyl-CoA + CO2 + 2 H+ <=> 2 Oxidized ferredoxin + Pyruvate + CoA (R01196, EC 1.2.7.1). Catalysed by pyruvate ferredoxin oxidoreductase alpha subunit: I6L56_12255; pyruvate ferredoxin oxidoreductase beta subunit: I6L56_12260; pyruvate ferredoxin oxidoreductase gamma subunit: I6L56_12250.
Step 4: Enzyme N6-(dihydrolipoyl)lysine <=> Enzyme N6-(lipoyl)lysine. Enzyme N6-(dihydrolipoyl)lysine + NAD+ <=> Enzyme N6-(lipoyl)lysine + NADH + H+ (R07618, EC 1.8.1.4). Catalysed by dihydrolipoyl dehydrogenase: lpdA.

Phosphate acetyltransferase-acetate kinase pathway, acetyl-CoA => acetate (module M00579, complete in this genome)
Step 1: Acetyl-CoA <=> Acetyl phosphate. Acetyl-CoA + Orthophosphate <=> CoA + Acetyl phosphate (R00230, EC 2.3.1.8). Catalysed by phosphate acetyltransferase: pta (I6L56_07555).
Step 2: Acetyl phosphate <=> Acetate. ATP + Acetate <=> ADP + Acetyl phosphate (R00315, EC 2.7.2.1). Catalysed by acetate kinase: I6L56_07550.

CAM (Crassulacean acid metabolism), dark (module M00168, complete in this genome)
Step 1: Phosphoenolpyruvate + CO2 => Oxaloacetate. Orthophosphate + Oxaloacetate <=> H2O + Phosphoenolpyruvate + CO2 (R00345, EC 4.1.1.31). Catalysed by phosphoenolpyruvate carboxylase: ppc (I6L56_02520).
Step 2: Oxaloacetate <=> (S)-Malate. (S)-Malate + NAD+ <=> Oxaloacetate + NADH + H+ (R00342, EC 1.1.1.37). Catalysed by malate dehydrogenase: I6L56_11980.

Further reactions
Phosphoenolpyruvate => Pyruvate. ATP + Pyruvate <=> ADP + Phosphoenolpyruvate (R00200, EC 2.7.1.40). Catalysed by pyruvate kinase: pyk (I6L56_03630), I6L56_08085.
Acetyl phosphate => Acetate. Acetyl phosphate + H2O <=> Acetate + Orthophosphate (R00317, EC 3.6.1.7). Catalysed by acylphosphatase: I6L56_01255.
Acetate <=> Acetyl adenylate. ATP + Acetate <=> Diphosphate + Acetyl adenylate (R00316, EC 6.2.1.1). Catalysed by acetyl-CoA synthetase: I6L56_07020.
Acetyl adenylate <=> Acetyl-CoA. Acetyl adenylate + CoA <=> AMP + Acetyl-CoA (R00236, EC 6.2.1.1). Catalysed by acetyl-CoA synthetase: I6L56_07020.
Acetyl-CoA => Acetoacetyl-CoA. 2 Acetyl-CoA <=> CoA + Acetoacetyl-CoA (R00238, EC 2.3.1.9). Catalysed by acetyl-CoA C-acetyltransferase: I6L56_06805, I6L56_07855, I6L56_10920.
Acetyl-CoA => (S)-Malate. (S)-Malate + CoA <=> Acetyl-CoA + H2O + Glyoxylate (R00472, EC 2.3.3.9). Catalysed by malate synthase: I6L56_09565.
(S)-Malate <=> Pyruvate. (S)-Malate + NAD+ <=> Pyruvate + CO2 + NADH + H+ (R00214, EC 1.1.1.38). Catalysed by malate dehydrogenase (oxaloacetate-decarboxylating): I6L56_03545.
Pyruvate => Oxaloacetate. ATP + Pyruvate + HCO3- <=> ADP + Orthophosphate + Oxaloacetate (R00344, EC 6.4.1.1). Catalysed by pyruvate carboxylase: I6L56_06240.
Pyruvate => Acetate. Pyruvate + Ubiquinone + H2O <=> Acetate + Ubiquinol + CO2 (R03145, EC 1.2.5.1). Catalysed by pyruvate dehydrogenase (quinone): I6L56_07000.
Acetate <=> Acetyl-CoA. Succinyl-CoA + Acetate <=> Acetyl-CoA + Succinate (R10343, EC 2.8.3.18). Catalysed by succinyl-CoA:acetate CoA-transferase: I6L56_00865, I6L56_00870.
Acetyl-CoA => Malonyl-CoA. ATP + Acetyl-CoA + HCO3- <=> ADP + Orthophosphate + Malonyl-CoA (R00742, EC 6.4.1.2). Catalysed by acetyl-CoA/propionyl-CoA/long-chain acyl-CoA carboxylase, biotin carboxylase, biotin carboxyl carrier protein: I6L56_06230.
Acetyl-CoA => alpha-Isopropylmalate. alpha-Isopropylmalate + CoA <=> Acetyl-CoA + 3-Methyl-2-oxobutanoic acid + H2O (R01213, EC 2.3.3.13). Catalysed by 2-isopropylmalate synthase: leuA (I6L56_09215).
Phosphoenolpyruvate => Pyruvate. Nucleoside triphosphate + Pyruvate <=> NDP + Phosphoenolpyruvate (R02320, EC 2.7.1.40). Catalysed by pyruvate kinase: pyk, I6L56_08085.
Oxaloacetate <=> Phosphoenolpyruvate. GTP + Oxaloacetate <=> GDP + Phosphoenolpyruvate + CO2 (R00431, EC 4.1.1.32). Catalysed by phosphoenolpyruvate carboxykinase (GTP): I6L56_07880.
Oxaloacetate <=> Phosphoenolpyruvate. ITP + Oxaloacetate <=> IDP + Phosphoenolpyruvate + CO2 (R00726, EC 4.1.1.32). Catalysed by phosphoenolpyruvate carboxykinase (GTP): I6L56_07880.
(S)-Malate <=> Fumarate. (S)-Malate <=> Fumarate + H2O (R01082, EC 4.2.1.2). Catalysed by fumarate hydratase, class II: I6L56_05155.
(S)-Malate <=> Oxaloacetate. (S)-Malate + FAD <=> Oxaloacetate + FADH2 (R01257, EC 1.1.5.4). Catalysed by malate dehydrogenase (quinone): mqo (I6L56_01510).
(S)-Lactate <=> Pyruvate. (S)-Lactate + NAD+ <=> Pyruvate + NADH + H+ (R00703, EC 1.1.1.27). Catalysed by L-lactate dehydrogenase: I6L56_08095.
Acetaldehyde <=> Acetate. Acetaldehyde + NADP+ + H2O <=> Acetate + NADPH + H+ (R00711, EC 1.2.1.-). Catalysed by aldehyde dehydrogenase: I6L56_05580.
(R)-S-Lactoylglutathione => (R)-Lactate. (R)-S-Lactoylglutathione + H2O <=> Glutathione + (R)-Lactate (R01736, EC 3.1.2.6). Catalysed by hydroxyacylglutathione hydrolase: I6L56_02240.

Compounds on the reference map, across all species
Pyruvate; Acetyl-CoA; Acetate; Oxaloacetate; Succinate; Formate; Thiamin diphosphate; Phosphoenolpyruvate; Malonyl-CoA; Acetaldehyde; Fumarate; (S)-Malate; (S)-Lactate; Acetyl phosphate; (R)-Lactate; Acetoacetyl-CoA; (S)-Lactaldehyde; Ethanol; Methylglyoxal; (R)-Lactaldehyde; (R)-2-Hydroxybutane-1,2,4-tricarboxylate; (R)-2-Ethylmalate; alpha-Isopropylmalate; Acetylenedicarboxylate; (R)-S-Lactoylglutathione; 2-Hydroxyethylenedicarboxylate; 2-(alpha-Hydroxyethyl)thiamine diphosphate; Acetyl adenylate; 2-Propylmalate; Enzyme N6-(lipoyl)lysine; Enzyme N6-(dihydrolipoyl)lysine; [Dihydrolipoyllysine-residue acetyltransferase] S-acetyldihydrolipoyllysine

Modules complete in this genome
Phosphate acetyltransferase-acetate kinase pathway, acetyl-CoA => acetate (M00579)
CAM (Crassulacean acid metabolism), dark (M00168)
Pyruvate oxidation, pyruvate => acetyl-CoA (M00307)

Related pathways
Glycolysis / Gluconeogenesis; Citrate cycle (TCA cycle); Fatty acid biosynthesis; Alanine, aspartate and glutamate metabolism; Glycine, serine and threonine metabolism; Valine, leucine and isoleucine biosynthesis; Lysine biosynthesis; Glyoxylate and dicarboxylate metabolism; Propanoate metabolism; Butanoate metabolism; Nicotinate and nicotinamide metabolism
